A KEGG organism pathway
Organism: Sutterella faecalis (Prokaryotes > Bacteria > Betaproteobacteria > Sutterella)
The steps and any description are KEGG's general ones. This genome's genes are matched to them by orthology.

[Reaction sequence 1]
1) Acetyl-[acyl-carrier protein] + Malonyl-[acyl-carrier protein] => Acetoacetyl-[acp]. Acetyl-[acyl-carrier protein] + Malonyl-[acyl-carrier protein] <=> Acetoacetyl-[acp] + CO2 + Acyl-carrier protein (R04355, EC 2.3.1.179, 2.3.1.41). Catalysed by 3-oxoacyl-[acyl-carrier-protein] synthase I: FG381_02675; 3-oxoacyl-[acyl-carrier-protein] synthase II: FG381_02690, fabF (FG381_05335).
2) Acetoacetyl-[acp] <=> (3R)-3-Hydroxybutanoyl-[acyl-carrier protein]. (3R)-3-Hydroxybutanoyl-[acyl-carrier protein] + NADP+ <=> Acetoacetyl-[acp] + NADPH + H+ (R04533, EC 1.1.1.100). Catalysed by 3-oxoacyl-[acyl-carrier protein] reductase: fabG (FG381_02685), fabG (FG381_05345).
3) (3R)-3-Hydroxybutanoyl-[acyl-carrier protein] <=> But-2-enoyl-[acyl-carrier protein]. (3R)-3-Hydroxybutanoyl-[acyl-carrier protein] <=> But-2-enoyl-[acyl-carrier protein] + H2O (R04428, EC 4.2.1.59). Catalysed by 3-hydroxyacyl-[acyl-carrier-protein] dehydratase: fabZ (FG381_03965).
4) But-2-enoyl-[acyl-carrier protein] <=> Butyryl-[acp]. Butyryl-[acp] + NAD+ <=> But-2-enoyl-[acyl-carrier protein] + NADH + H+ (R04429, EC 1.3.1.9). Catalysed by enoyl-[acyl-carrier protein] reductase I: fabI (FG381_09570). Alternatively: Butyryl-[acp] + NADP+ <=> But-2-enoyl-[acyl-carrier protein] + NADPH + H+ (R04430, EC 1.3.1.10). Catalysed by enoyl-[acyl-carrier protein] reductase I: fabI.
5) Butyryl-[acp] + Malonyl-[acyl-carrier protein] => 3-Oxohexanoyl-[acp]. Butyryl-[acp] + Malonyl-[acyl-carrier protein] <=> 3-Oxohexanoyl-[acp] + CO2 + Acyl-carrier protein (R04952, EC 2.3.1.179, 2.3.1.41). Catalysed by 3-oxoacyl-[acyl-carrier-protein] synthase I: FG381_02675; 3-oxoacyl-[acyl-carrier-protein] synthase II: FG381_02690, fabF.
6) 3-Oxohexanoyl-[acp] <=> (3R)-3-Hydroxyhexanoyl-[acyl-carrier protein]. (3R)-3-Hydroxyhexanoyl-[acyl-carrier protein] + NADP+ <=> 3-Oxohexanoyl-[acp] + NADPH + H+ (R04953, EC 1.1.1.100). Catalysed by 3-oxoacyl-[acyl-carrier protein] reductase: fabG.
7) (3R)-3-Hydroxyhexanoyl-[acyl-carrier protein] <=> trans-Hex-2-enoyl-[acp]. (3R)-3-Hydroxyhexanoyl-[acyl-carrier protein] <=> trans-Hex-2-enoyl-[acp] + H2O (R04954, EC 4.2.1.59). Catalysed by 3-hydroxyacyl-[acyl-carrier-protein] dehydratase: fabZ.
8) trans-Hex-2-enoyl-[acp] <=> Hexanoyl-[acp]. Hexanoyl-[acp] + NAD+ <=> trans-Hex-2-enoyl-[acp] + NADH + H+ (R04955, EC 1.3.1.9). Catalysed by enoyl-[acyl-carrier protein] reductase I: fabI. Alternatively: Hexanoyl-[acp] + NADP+ <=> trans-Hex-2-enoyl-[acp] + NADPH + H+ (R04956, EC 1.3.1.10). Catalysed by enoyl-[acyl-carrier protein] reductase I: fabI.
9) Hexanoyl-[acp] + Malonyl-[acyl-carrier protein] => 3-Oxooctanoyl-[acp]. Hexanoyl-[acp] + Malonyl-[acyl-carrier protein] <=> 3-Oxooctanoyl-[acp] + CO2 + Acyl-carrier protein (R04957, EC 2.3.1.179, 2.3.1.41). Catalysed by 3-oxoacyl-[acyl-carrier-protein] synthase I: FG381_02675; 3-oxoacyl-[acyl-carrier-protein] synthase II: FG381_02690, fabF.
10) 3-Oxooctanoyl-[acp] <=> (3R)-3-Hydroxyoctanoyl-[acyl-carrier protein]. (3R)-3-Hydroxyoctanoyl-[acyl-carrier protein] + NADP+ <=> 3-Oxooctanoyl-[acp] + NADPH + H+ (R04536, EC 1.1.1.100). Catalysed by 3-oxoacyl-[acyl-carrier protein] reductase: fabG.
11) (3R)-3-Hydroxyoctanoyl-[acyl-carrier protein] <=> trans-Oct-2-enoyl-[acp]. (3R)-3-Hydroxyoctanoyl-[acyl-carrier protein] <=> trans-Oct-2-enoyl-[acp] + H2O (R04537, EC 4.2.1.59). Catalysed by 3-hydroxyacyl-[acyl-carrier-protein] dehydratase: fabZ.
12) trans-Oct-2-enoyl-[acp] <=> Octanoyl-[acp]. Octanoyl-[acp] + NAD+ <=> trans-Oct-2-enoyl-[acp] + NADH + H+ (R04958, EC 1.3.1.9). Catalysed by enoyl-[acyl-carrier protein] reductase I: fabI. Alternatively: Octanoyl-[acp] + NADP+ <=> trans-Oct-2-enoyl-[acp] + NADPH + H+ (R04959, EC 1.3.1.10). Catalysed by enoyl-[acyl-carrier protein] reductase I: fabI.
13) Octanoyl-[acp] + Malonyl-[acyl-carrier protein] => 3-Oxodecanoyl-[acp]. Octanoyl-[acp] + Malonyl-[acyl-carrier protein] <=> 3-Oxodecanoyl-[acp] + CO2 + Acyl-carrier protein (R04960, EC 2.3.1.179, 2.3.1.41). Catalysed by 3-oxoacyl-[acyl-carrier-protein] synthase I: FG381_02675; 3-oxoacyl-[acyl-carrier-protein] synthase II: FG381_02690, fabF.
14) 3-Oxodecanoyl-[acp] <=> (3R)-3-Hydroxydecanoyl-[acyl-carrier protein]. (3R)-3-Hydroxydecanoyl-[acyl-carrier protein] + NADP+ <=> 3-Oxodecanoyl-[acp] + NADPH (R04534, EC 1.1.1.100). Catalysed by 3-oxoacyl-[acyl-carrier protein] reductase: fabG.
15) (3R)-3-Hydroxydecanoyl-[acyl-carrier protein] <=> trans-Dec-2-enoyl-[acp]. (3R)-3-Hydroxydecanoyl-[acyl-carrier protein] <=> trans-Dec-2-enoyl-[acp] + H2O (R04535, EC 4.2.1.59). Catalysed by 3-hydroxyacyl-[acyl-carrier-protein] dehydratase: fabZ.
16) trans-Dec-2-enoyl-[acp] <=> Decanoyl-[acp]. Decanoyl-[acp] + NAD+ <=> trans-Dec-2-enoyl-[acp] + NADH + H+ (R04961, EC 1.3.1.9). Catalysed by enoyl-[acyl-carrier protein] reductase I: fabI. Alternatively: Decanoyl-[acp] + NADP+ <=> trans-Dec-2-enoyl-[acp] + NADPH + H+ (R04962, EC 1.3.1.10). Catalysed by enoyl-[acyl-carrier protein] reductase I: fabI.
17) Decanoyl-[acp] + Malonyl-[acyl-carrier protein] => 3-Oxododecanoyl-[acp]. Decanoyl-[acp] + Malonyl-[acyl-carrier protein] <=> 3-Oxododecanoyl-[acp] + CO2 + Acyl-carrier protein (R04963, EC 2.3.1.179, 2.3.1.41). Catalysed by 3-oxoacyl-[acyl-carrier-protein] synthase I: FG381_02675; 3-oxoacyl-[acyl-carrier-protein] synthase II: FG381_02690, fabF.
18) 3-Oxododecanoyl-[acp] <=> (3R)-3-Hydroxydodecanoyl-[acyl-carrier protein]. (3R)-3-Hydroxydodecanoyl-[acyl-carrier protein] + NADP+ <=> 3-Oxododecanoyl-[acp] + NADPH + H+ (R04964, EC 1.1.1.100). Catalysed by 3-oxoacyl-[acyl-carrier protein] reductase: fabG.
19) (3R)-3-Hydroxydodecanoyl-[acyl-carrier protein] <=> trans-Dodec-2-enoyl-[acp]. (3R)-3-Hydroxydodecanoyl-[acyl-carrier protein] <=> trans-Dodec-2-enoyl-[acp] + H2O (R04965, EC 4.2.1.59). Catalysed by 3-hydroxyacyl-[acyl-carrier-protein] dehydratase: fabZ.
20) trans-Dodec-2-enoyl-[acp] <=> Dodecanoyl-[acyl-carrier protein]. Dodecanoyl-[acyl-carrier protein] + NAD+ <=> trans-Dodec-2-enoyl-[acp] + NADH + H+ (R04724, EC 1.3.1.9). Catalysed by enoyl-[acyl-carrier protein] reductase I: fabI. Alternatively: Dodecanoyl-[acyl-carrier protein] + NADP+ <=> trans-Dodec-2-enoyl-[acp] + NADPH + H+ (R04725, EC 1.3.1.10). Catalysed by enoyl-[acyl-carrier protein] reductase I: fabI.
21) Dodecanoyl-[acyl-carrier protein] + Malonyl-[acyl-carrier protein] => 3-Oxotetradecanoyl-[acp]. Dodecanoyl-[acyl-carrier protein] + Malonyl-[acyl-carrier protein] <=> 3-Oxotetradecanoyl-[acp] + CO2 + Acyl-carrier protein (R04726, EC 2.3.1.179, 2.3.1.41). Catalysed by 3-oxoacyl-[acyl-carrier-protein] synthase I: FG381_02675; 3-oxoacyl-[acyl-carrier-protein] synthase II: FG381_02690, fabF.
22) 3-Oxotetradecanoyl-[acp] <=> (3R)-3-Hydroxytetradecanoyl-[acyl-carrier protein]. (3R)-3-Hydroxytetradecanoyl-[acyl-carrier protein] + NADP+ <=> 3-Oxotetradecanoyl-[acp] + NADPH + H+ (R04566, EC 1.1.1.100). Catalysed by 3-oxoacyl-[acyl-carrier protein] reductase: fabG.
23) (3R)-3-Hydroxytetradecanoyl-[acyl-carrier protein] <=> trans-Tetradec-2-enoyl-[acp]. (3R)-3-Hydroxytetradecanoyl-[acyl-carrier protein] <=> trans-Tetradec-2-enoyl-[acp] + H2O (R04568, EC 4.2.1.59). Catalysed by 3-hydroxyacyl-[acyl-carrier-protein] dehydratase: fabZ.
24) trans-Tetradec-2-enoyl-[acp] <=> Tetradecanoyl-[acp]. Tetradecanoyl-[acp] + NAD+ <=> trans-Tetradec-2-enoyl-[acp] + NADH + H+ (R04966, EC 1.3.1.9). Catalysed by enoyl-[acyl-carrier protein] reductase I: fabI. Alternatively: Tetradecanoyl-[acp] + NADP+ <=> trans-Tetradec-2-enoyl-[acp] + NADPH + H+ (R04967, EC 1.3.1.10). Catalysed by enoyl-[acyl-carrier protein] reductase I: fabI.
25) Tetradecanoyl-[acp] + Malonyl-[acyl-carrier protein] => 3-Oxohexadecanoyl-[acp]. Tetradecanoyl-[acp] + Malonyl-[acyl-carrier protein] <=> 3-Oxohexadecanoyl-[acp] + CO2 + Acyl-carrier protein (R04968, EC 2.3.1.179, 2.3.1.41). Catalysed by 3-oxoacyl-[acyl-carrier-protein] synthase I: FG381_02675; 3-oxoacyl-[acyl-carrier-protein] synthase II: FG381_02690, fabF.
26) 3-Oxohexadecanoyl-[acp] <=> (3R)-3-Hydroxypalmitoyl-[acyl-carrier protein]. (3R)-3-Hydroxypalmitoyl-[acyl-carrier protein] + NADP+ <=> 3-Oxohexadecanoyl-[acp] + NADPH + H+ (R04543, EC 1.1.1.100). Catalysed by 3-oxoacyl-[acyl-carrier protein] reductase: fabG.
27) (3R)-3-Hydroxypalmitoyl-[acyl-carrier protein] <=> trans-Hexadec-2-enoyl-[acp]. (3R)-3-Hydroxypalmitoyl-[acyl-carrier protein] <=> trans-Hexadec-2-enoyl-[acp] + H2O (R04544, EC 4.2.1.59). Catalysed by 3-hydroxyacyl-[acyl-carrier-protein] dehydratase: fabZ.
28) trans-Hexadec-2-enoyl-[acp] <=> Hexadecanoyl-[acp]. Hexadecanoyl-[acp] + NAD+ <=> trans-Hexadec-2-enoyl-[acp] + NADH + H+ (R04969, EC 1.3.1.9). Catalysed by enoyl-[acyl-carrier protein] reductase I: fabI. Alternatively: Hexadecanoyl-[acp] + NADP+ <=> trans-Hexadec-2-enoyl-[acp] + NADPH + H+ (R04970, EC 1.3.1.10). Catalysed by enoyl-[acyl-carrier protein] reductase I: fabI.

[Reaction sequence 2 (genes listed for only part of it)]
1) Acetyl-CoA <=> Malonyl-CoA. ATP + Acetyl-CoA + HCO3- <=> ADP + Orthophosphate + Malonyl-CoA (R00742, EC 6.4.1.2). Catalysed by acetyl-CoA carboxylase, biotin carboxylase subunit: accC (FG381_09305); acetyl-CoA carboxylase carboxyl transferase subunit alpha: FG381_03360; acetyl-CoA carboxylase carboxyl transferase subunit beta: FG381_10715; acetyl-CoA carboxylase biotin carboxyl carrier protein: FG381_09310.
2) Malonyl-CoA => Malonyl-[acyl-carrier protein]. Malonyl-CoA + Acyl-carrier protein <=> CoA + Malonyl-[acyl-carrier protein] (R01626, EC 2.3.1.39). Catalysed by [acyl-carrier-protein] S-malonyltransferase: fabD (FG381_05350).
3) From the substrate of step 1: Acetyl-CoA => Acetyl-[acyl-carrier protein]. Reaction R01624. No gene is listed for this step.
4) Acetyl-[acyl-carrier protein] + Malonyl-[acyl-carrier protein] => Acetoacetyl-[acp]. Reaction R04355 (FG381_02675, FG381_02690, fabF), as in step 1 of reaction sequence 1.
- Alternative to steps 3-4: Acetyl-CoA + Malonyl-[acyl-carrier protein] => Acetoacetyl-[acp]. Acetyl-CoA + Malonyl-[acyl-carrier protein] <=> Acetoacetyl-[acp] + CoA + CO2 (R10707, EC 2.3.1.180). Catalysed by 3-oxoacyl-[acyl-carrier-protein] synthase III: FG381_05355.

[Further reactions]
- Hexadecanoic acid => Palmitoyl-CoA. ATP + Hexadecanoic acid + CoA <=> AMP + Palmitoyl-CoA + Diphosphate (R01280, EC 6.2.1.3). Catalysed by long-chain-fatty-acid---CoA ligase: FG381_05235, FG381_05240, FG381_06795, FG381_07670.
- Acyl-[acyl-carrier protein] + Malonyl-[acyl-carrier protein] => 3-Oxoacyl-[acyl-carrier protein]. Acyl-[acyl-carrier protein] + Malonyl-[acyl-carrier protein] <=> 3-Oxoacyl-[acyl-carrier protein] + CO2 + Acyl-carrier protein (R02768, EC 2.3.1.179, 2.3.1.41). Catalysed by 3-oxoacyl-[acyl-carrier-protein] synthase I: FG381_02675; 3-oxoacyl-[acyl-carrier-protein] synthase II: FG381_02690, fabF.
- 3-Oxoacyl-[acyl-carrier protein] <=> (3R)-3-Hydroxyacyl-[acyl-carrier protein]. (3R)-3-Hydroxyacyl-[acyl-carrier protein] + NADP+ <=> 3-Oxoacyl-[acyl-carrier protein] + NADPH + H+ (R02767, EC 1.1.1.100). Catalysed by 3-oxoacyl-[acyl-carrier protein] reductase: fabG.
- (3R)-3-Hydroxyacyl-[acyl-carrier protein] <=> trans-2,3-Dehydroacyl-[acyl-carrier protein]. (3R)-3-Hydroxyacyl-[acyl-carrier protein] <=> trans-2,3-Dehydroacyl-[acyl-carrier protein] + H2O (R10208, EC 4.2.1.59). Catalysed by 3-hydroxyacyl-[acyl-carrier-protein] dehydratase: fabZ.
- trans-2,3-Dehydroacyl-[acyl-carrier protein] <=> Acyl-[acyl-carrier protein]. Acyl-[acyl-carrier protein] + NAD+ <=> trans-2,3-Dehydroacyl-[acyl-carrier protein] + NADH + H+ (R01403, EC 1.3.1.9). Catalysed by enoyl-[acyl-carrier protein] reductase I: fabI.
- trans-2,3-Dehydroacyl-[acyl-carrier protein] <=> Acyl-[acyl-carrier protein]. Acyl-[acyl-carrier protein] + NADP+ <=> trans-2,3-Dehydroacyl-[acyl-carrier protein] + NADPH + H+ (R01404, EC 1.3.1.10). Catalysed by enoyl-[acyl-carrier protein] reductase I: fabI.
- Hexadecanoyl-[acp] + Malonyl-[acyl-carrier protein] => 3-Oxostearoyl-[acp]. Hexadecanoyl-[acp] + Malonyl-[acyl-carrier protein] <=> 3-Oxostearoyl-[acp] + Acyl-carrier protein + CO2 (R07762, EC 2.3.1.179, 2.3.1.41). Catalysed by 3-oxoacyl-[acyl-carrier-protein] synthase I: FG381_02675; 3-oxoacyl-[acyl-carrier-protein] synthase II: FG381_02690, fabF.
- 3-Oxostearoyl-[acp] <=> (3R)-3-Hydroxyoctadecanoyl-[acyl-carrier protein]. 3-Oxostearoyl-[acp] + NADPH + H+ <=> (3R)-3-Hydroxyoctadecanoyl-[acyl-carrier protein] + NADP+ (R07763, EC 1.1.1.100). Catalysed by 3-oxoacyl-[acyl-carrier protein] reductase: fabG.
- (3R)-3-Hydroxyoctadecanoyl-[acyl-carrier protein] <=> (2E)-Octadecenoyl-[acp]. (3R)-3-Hydroxyoctadecanoyl-[acyl-carrier protein] <=> (2E)-Octadecenoyl-[acp] + H2O (R07764, EC 2.3.1.-, 4.2.1.-). Catalysed by 3-hydroxyacyl-[acyl-carrier-protein] dehydratase: fabZ.
- (2E)-Octadecenoyl-[acp] <=> Octadecanoyl-[acyl-carrier protein]. (2E)-Octadecenoyl-[acp] + NADH + H+ <=> Octadecanoyl-[acyl-carrier protein] + NAD+ (R07765, EC 1.3.1.9). Catalysed by enoyl-[acyl-carrier protein] reductase I: fabI.
- Long-chain fatty acid => Long-chain acyl-CoA. ATP + Long-chain fatty acid + CoA <=> AMP + Diphosphate + Long-chain acyl-CoA (R00390, EC 6.2.1.3). Catalysed by long-chain-fatty-acid---CoA ligase: FG381_05235, FG381_05240, FG381_06795, FG381_07670.

[Other genes on the map]
- FG381_03110: acyl carrier protein [K02078]
- FG381_03115: acyl carrier protein [K02078]
- acpP (FG381_05340): acyl carrier protein [K02078]

The pathway described above: Fatty acid biosynthesis - Sutterella faecalis
KEGG pathway sutk00061
Class: Metabolism > Lipid metabolism

[Modules complete in this genome]
- beta-Oxidation, acyl-CoA synthesis (M00086)
- Fatty acid biosynthesis, initiation (M00082)
- Fatty acid biosynthesis, elongation (M00083)
